Organism: Natronorubrum sediminis. Proteins placed by automatic annotation (unreviewed entries).

Sub-pathway: UDP from UMP (UMPK route)
Step 1 of 1: UMP kinase (EC 2.7.4.22). Genes: pyrH (SAMN04487967_1180, A0A1H6FSD1)
  UMP + ATP = UDP + ADP [RHEA:24400]

Sub-pathway: CTP from UDP
Step 2 of 2: CTP synthase (glutamine hydrolyzing) (EC 6.3.4.2). Genes: pyrG (SAMN04487967_0899, A0A1H6FSC1)
  UTP + L-glutamine + ATP + H2O = CTP + L-glutamate + ADP + phosphate + 2 H(+) [RHEA:26426]
  UTP + NH4(+) + ATP = CTP + ADP + phosphate + 2 H(+) [RHEA:16597]
  L-glutamine + H2O = L-glutamate + NH4(+) [RHEA:15889]

Pathway: CTP biosynthesis via de novo pathway (pyrimidine metabolism) in Natronorubrum sediminis.
